GDP-L-fucose biosynthesis I (from GDP-D-mannose)

Organism: Vigna unguiculata
Source: Plant Reactome R-VUN-1119620

Inferred computationally, by protein orthology, from the curated rice pathway; names of forms and residue numbers follow that pathway's proteins.

Parent pathway: Carbohydrate metabolism

Steps in order:

Step 1. GDP-mannose 4,6-dehydratase
Equation: GDP-Man [cytosol] -> H2O [cytosol] + GDP-4-dehydro-6-deoxy-D-mannose [cytoplasm]
Enzyme or catalyst: GDP-mannose 4,6-dehydratase [Golgi membrane], GDP-mannose 4,6-dehydratase activity (EC 4.2.1.47)
Where:
  GDP-Man = GDP-alpha-D-mannose(2-)
  GDP-4-dehydro-6-deoxy-D-mannose = GDP-4-dehydro-6-deoxy-alpha-D-mannose
  GDP-mannose 4,6-dehydratase = any of Vigun01g253200.v1.2, Vigun02g124000.v1.2, Vigun03g376000.v1.2, Homologues of NAD dependent epimerase/dehydratase family protein (LOC_OS08G03570.1), Homologues of NAD dependent epimerase/dehydratase family domain containing protein (LOC_OS03G16980.1), Vigun10g109900.v1.2, Homologues of UEL-1, Homologues of NAD dependent epimerase/dehydratase family domain containing protein (LOC_OS03G17000.1), Vigun09g239400.v1.2
  Homologues of NAD dependent epimerase/dehydratase family protein (LOC_OS08G03570.1) = any of Vigun06g134300.v1.2, Vigun03g084400.v1.2
  Homologues of NAD dependent epimerase/dehydratase family domain containing protein (LOC_OS03G16980.1) = any of Vigun11g153700.v1.2, Vigun05g256700.v1.2
  Homologues of UEL-1 = any of Vigun06g134300.v1.2, Vigun03g084400.v1.2
  Homologues of NAD dependent epimerase/dehydratase family domain containing protein (LOC_OS03G17000.1) = any of Vigun06g040900.v1.2, Vigun08g065300.v1.2
Followed by: step 2

Step 2. GDP-L-fucose synthase
Equation: NADPH [cytosol] + GDP-4-dehydro-6-deoxy-D-mannose [cytoplasm] -> NADP+ [cytosol] + GDP-Fuc [cytosol]
Enzyme or catalyst: Vigun05g092300.v1.2 [cytosol], GDP-L-fucose synthase activity (EC 1.1.1.271)
Where:
  GDP-Fuc = GDP-L-fucose

Participating genes (12): Vigun01g253200.v1.2, Vigun02g124000.v1.2, Vigun03g084400.v1.2, Vigun03g376000.v1.2, Vigun05g092300.v1.2, Vigun05g256700.v1.2, Vigun06g040900.v1.2, Vigun06g134300.v1.2, Vigun08g065300.v1.2, Vigun09g239400.v1.2, Vigun10g109900.v1.2, Vigun11g153700.v1.2